A KEGG organism pathway
Organism: Hyphococcus formosus (Prokaryotes > Bacteria > Alphaproteobacteria > Hyphococcus)
Projected from a reference pathway through KEGG orthologs, so not all of it need apply to this organism.
Only part of this genome's gene assignments is listed here.

[Reactions]
  gamma-L-Glutamyl-L-cysteine => Glutathione. ATP + gamma-L-Glutamyl-L-cysteine + Glycine <=> ADP + Orthophosphate + Glutathione (R00497, EC 6.3.2.3). Catalysed by glutathione synthase: gshB (ABFZ83_12465).
  5-Oxoproline => L-Glutamate. ATP + 5-Oxoproline + 2 H2O <=> ADP + Orthophosphate + L-Glutamate (R00251, EC 3.5.2.9). Catalysed by 5-oxoprolinase (ATP-hydrolysing) subunit A: pxpA (ABFZ83_13240).
  NADPH + Glutathione disulfide => NADP+ + Glutathione. 2 Glutathione + NADP+ <=> Glutathione disulfide + NADPH + H+ (R00115, EC 1.8.1.7). Catalysed by glutathione reductase (NADPH): gor (ABFZ83_09535).
  Glutathione => Cys-Gly + L-Glutamate. Glutathione + H2O <=> Cys-Gly + L-Glutamate (R00494, EC 3.4.19.13). Catalysed by gamma-glutamyltranspeptidase / glutathione hydrolase: ggt (ABFZ83_00675).
  Glutathione + L-Amino acid => (5-L-Glutamyl)-L-amino acid + Cys-Gly. Glutathione + L-Amino acid <=> Cys-Gly + (5-L-Glutamyl)-L-amino acid (R01262, EC 2.3.2.2). Catalysed by gamma-glutamyltranspeptidase / glutathione hydrolase: ggt.
  R-S-Glutathione => R-S-Cysteinylglycine + L-Glutamate. R-S-Glutathione + H2O <=> R-S-Cysteinylglycine + L-Glutamate (R03916, EC 2.3.2.2). Catalysed by gamma-glutamyltranspeptidase / glutathione hydrolase: ggt.
  NADP+ => NADPH. Isocitrate + NADP+ <=> 2-Oxoglutarate + CO2 + NADPH + H+ (R00267, EC 1.1.1.42). Catalysed by isocitrate dehydrogenase: ABFZ83_01045.
  NADP+ => NADPH. beta-D-Glucose 6-phosphate + NADP+ <=> D-Glucono-1,5-lactone 6-phosphate + NADPH + H+ (R02736, EC 1.1.1.363, 1.1.1.49). Catalysed by glucose-6-phosphate 1-dehydrogenase: zwf (ABFZ83_02425), zwf (ABFZ83_09185).

The pathway described above: Glutathione metabolism - Hyphococcus formosus
KEGG pathway hfo00480
Class: Metabolism > Metabolism of other amino acids
